Organism: Homo sapiens

Predicted complexes listed under this subunit:
1. [this subunit], METTL17, AURKAIP1 [hu.MAP3]

Subunit: MRPS27